# Amino acid metabolism > biosynthesis > aspartate family > aspartate-derived amino acids > methionine > salvage pathway > methylthioribose kinase (MTK)

Organism: Selaginella moellendorffii
Source: MapMan bin assignment (PLAZA 5.0)

Genes assigned to this bin (1):
- SMO340G0152

Identifier: 4.1.2.2.6.4.2
Parent bin: Amino acid metabolism > biosynthesis > aspartate family > aspartate-derived amino acids > methionine > salvage pathway
